Wybutosine-tRNA(Phe) biosynthesis in Daphoenositta chrysoptera

Class: tRNA modification. Proteins placed by automatic annotation (unreviewed entries).

Member: tRNA 4-demethylwyosine synthase (AdoMet-dependent) (EC 4.1.3.44). Genes: Tyw1 (DAPCHR_R13282, A0A7K6FS29)
  N(1)-methylguanosine(37) in tRNA(Phe) + pyruvate + S-adenosyl-L-methionine = 4-demethylwyosine(37) in tRNA(Phe) + 5'-deoxyadenosine + L-methionine + CO2 + H2O [RHEA:36347]
Member: tRNA(Phe) 7-[(3-amino-3-carboxypropyl)-4-demethylwyosine(37)-N(4)]-methyltransferase (EC 2.1.1.282). Genes: Tyw3 (DAPCHR_R06896, A0A7K6FD27)
  4-demethyl-7-[(3S)-3-amino-3-carboxypropyl]wyosine(37) in tRNA(Phe) + S-adenosyl-L-methionine = 7-[(3S)-3-amino-3-carboxypropyl]wyosine(37) in tRNA(Phe) + S-adenosyl-L-homocysteine + H(+) [RHEA:36635]
Member: tRNA(Phe) [7-(3-amino-3-carboxypropyl)wyosine(37)-O]-methyltransferase (EC 2.1.1.290); tRNA(Phe) {7-[3-amino-3-(methoxycarbonyl)propyl]wyosine(37)-N}-methoxycarbonyltransferase (EC 2.3.1.231). Genes: Lcmt2 (DAPCHR_R11723, A0A7K6FN00)
  7-[(3S)-3-amino-3-carboxypropyl]wyosine(37) in tRNA(Phe) + S-adenosyl-L-methionine = 7-[(3S)-(3-amino-3-methoxycarbonyl)propyl]wyosine(37) in tRNA(Phe) + S-adenosyl-L-homocysteine [RHEA:36903]
  7-[(3S)-(3-amino-3-methoxycarbonyl)propyl]wyosine(37) in tRNA(Phe) + S-adenosyl-L-methionine + CO2 = wybutosine(37) in tRNA(Phe) + S-adenosyl-L-homocysteine + 2 H(+) [RHEA:37119]
